# Protein biosynthesis > translation elongation > eEF2 mRNA-translocation factor activity > regulatory eEF2 diphthamide-modification > diphthine methyl ester synthase (DPH5)

Organism: Helianthus annuus
Source: MapMan bin assignment (PLAZA 5.0)

Genes assigned to this bin (1):
- HanXRQChr06g0183611

Identifier: 17.5.2.2.5
Parent bin: Protein biosynthesis > translation elongation > eEF2 mRNA-translocation factor activity > regulatory eEF2 diphthamide-modification
